Sulfur relay system - Vescimonas coprocola
KEGG pathway vcop04122
Organism: Vescimonas coprocola (Prokaryotes > Bacteria > Clostridia > Vescimonas)
Derived from the reference map by orthology, which does not show that the pathway is active here.
Class: Genetic Information Processing > Folding, sorting and degradation

Interactions and regulation (reference wiring, genes placed by orthology)
* iscS/MM50RIKEN_02630 [iscS] activates MM50RIKEN_08610 [tusA].
* iscS/MM50RIKEN_02630 [iscS] activates thiI.

Genes
* MM50RIKEN_02630: cysteine desulfurase [K04487; EC 2.8.1.7]
* iscS (MM50RIKEN_07270): cysteine desulfurase IscS [K04487; EC 2.8.1.7]
* MM50RIKEN_08610: hypothetical protein [K04085; EC 2.8.1.-]
* mnmA (MM50RIKEN_24080): tRNA-specific 2-thiouridylase MnmA [K00566; EC 2.8.1.13]
* thiI (MM50RIKEN_22260): putative tRNA sulfurtransferase [K03151; EC 2.8.1.4]
